Cytoskeleton organisation > microtubular network > Kinesin microtubule-based motor protein activities > motor protein (Kinesin-1)
Anthoceros agrestis, MapMan bin assignment (PLAZA 5.0)

Identifier: 20.1.3.1
Parent bin: Cytoskeleton organisation > microtubular network > Kinesin microtubule-based motor protein activities

Genes assigned to this bin (1):
- AagrBONN_evm.TU.Sc2ySwM_344.3357
